# Galactose metabolism - Microbulbifer sp. THAF38
KEGG pathway mict00052
Organism: Microbulbifer sp. THAF38 (Prokaryotes > Bacteria > other Gammaproteobacteria > Microbulbifer)
The steps and any description are KEGG's general ones. This genome's genes are matched to them by orthology.
Class: Metabolism > Carbohydrate metabolism

[Reactions]
UDP-alpha-D-galactose <=> UDP-glucose. UDP-glucose <=> UDP-alpha-D-galactose (R00291, EC 5.1.3.2). Catalysed by UDP-glucose 4-epimerase: lnpD (FIU95_01980), galE1 (FIU95_04305), fcf1 (FIU95_11060).
D-Tagatose 6-phosphate <=> D-Tagatose 1,6-bisphosphate. D-Tagatose 6-phosphate + ATP <=> D-Tagatose 1,6-bisphosphate + ADP (R03236, EC 2.7.1.11). Catalysed by ATP-dependent phosphofructokinase / diphosphate-dependent phosphofructokinase: pfp (FIU95_16580).
alpha-D-Glucose <=> alpha-D-Glucose 6-phosphate. ATP + alpha-D-Glucose <=> ADP + alpha-D-Glucose 6-phosphate (R01786, EC 2.7.1.2). Catalysed by glucokinase: glk (FIU95_18630).
Sucrose => D-Glucose + D-Fructose. Sucrose + H2O <=> D-Fructose + D-Glucose (R00801, EC 3.2.1.20, 3.2.1.26). Catalysed by alpha-glucosidase: malL (FIU95_18395); beta-fructofuranosidase: bfrA (FIU95_14215).
Raffinose => Melibiose. Raffinose + H2O <=> Melibiose + D-Fructose (R02410, EC 3.2.1.26). Catalysed by beta-fructofuranosidase: bfrA.
Stachyose => D-Gal alpha 1->6D-Gal alpha 1->6D-Glucose. Stachyose + H2O <=> D-Gal alpha 1->6D-Gal alpha 1->6D-Glucose + D-Fructose (R03635, EC 3.2.1.26). Catalysed by beta-fructofuranosidase: bfrA.
D-Glucose 1-phosphate <=> UDP-glucose. UTP + D-Glucose 1-phosphate <=> Diphosphate + UDP-glucose (R00289, EC 2.7.7.9). Catalysed by UTP--glucose-1-phosphate uridylyltransferase: gtaB (FIU95_02585), galU (FIU95_04300).
D-Glucose 1-phosphate <=> alpha-D-Glucose 6-phosphate (R00959, EC 5.4.2.2). Catalysed by phosphomannomutase / phosphoglucomutase: algC2 (FIU95_20635).
